A KEGG organism pathway
Organism: Periplaneta americana (American cockroach) (Eukaryotes > Animals > Insects > other Insecta)
Genes are placed on KEGG's reference pathway by orthology. The organism may not use every step.

Genes:
  Ide (138697960): (RefSeq) insulin-degrading enzyme isoform X1 [K01408; EC 3.4.24.56]
  Lerp (138712288): (RefSeq) cation-independent mannose-6-phosphate receptor isoform X1 [K06564]

The pathway described above: Virion - Herpesvirus - Periplaneta americana (American cockroach)
KEGG pathway pame03266
Class: Genetic Information Processing > Information processing in viruses
